Aradu.00XL9 targets (part 1 of 2)
Arachis duranensis, PlantRegMap

Method: promoter scan with the factor's binding motif, no further support

Genes with the motif in their promoter (2888):
Aradu.P391D, Aradu.JZ62C, Aradu.HVZ6R, Aradu.X018C, Aradu.PY3DM, Aradu.JJ2FT, Aradu.94QD5, Aradu.33BE7, Aradu.A31P1, Aradu.0D63F, Aradu.IJ8ZV, Aradu.T12I0, Aradu.UR56S, Aradu.7LK6K, Aradu.IFD9E, Aradu.ZV6IK, Aradu.HU94F, Aradu.E77FB, Aradu.11MBK, Aradu.C7Q05, Aradu.QQF2S, Aradu.0DD7X, Aradu.1RN6D, Aradu.V45SG, Aradu.0IH2R,
Aradu.NU7EZ, Aradu.RQ9JK, Aradu.ES359, Aradu.6ME48, Aradu.8M8BJ, Aradu.4R161, Aradu.DN45L, Aradu.VMQ71, Aradu.20TWF, Aradu.BS230, Aradu.83GR3, Aradu.5IQ6T, Aradu.3F83L, Aradu.33143, Aradu.EE5WU, Aradu.NU88B, Aradu.T4W22, Aradu.PL7IJ, Aradu.N2SI1, Aradu.2H0R0, Aradu.PK283, Aradu.GGI7X, Aradu.YS8K9, Aradu.1Q29T, Aradu.HH2HB,
Aradu.238W9, Aradu.6Y1RT, Aradu.XT4MR, Aradu.04DPI, Aradu.NJ4G4, Aradu.X1NLK, Aradu.38MP3, Aradu.01CU7, Aradu.KTK1K, Aradu.W6AG6, Aradu.K8CUM, Aradu.KAA61, Aradu.NKS1T, Aradu.2DE36, Aradu.QW2XM, Aradu.PH4X0, Aradu.4I166, Aradu.VL3AQ, Aradu.S7ETF, Aradu.SDR46, Aradu.KK9GE, Aradu.1YS5S, Aradu.S6K6E, Aradu.1MJ3W, Aradu.9FZ57,
Aradu.ZVM3C, Aradu.5G6NQ, Aradu.9H0MY, Aradu.4KT3S, Aradu.BAL6K, Aradu.SN12S, Aradu.UTN3K, Aradu.IGN4H, Aradu.V7MMF, Aradu.393MX, Aradu.4Q6HC, Aradu.M2D2D, Aradu.PEP5T, Aradu.HBR6D, Aradu.766P6, Aradu.E5B5D, Aradu.9V5IY, Aradu.GUG36, Aradu.KPP3S, Aradu.MTW4D, Aradu.AF1Z4, Aradu.D47ZF, Aradu.L5LGV, Aradu.MMZ7F, Aradu.Z4G6X,
Aradu.0MF46, Aradu.67H00, Aradu.D0VIG, Aradu.4SZ8U, Aradu.C65E5, Aradu.9G1PF, Aradu.UDK2M, Aradu.K4XRI, Aradu.ELH9M, Aradu.YU89W, Aradu.JV6J2, Aradu.XGX26, Aradu.1L1P8, Aradu.6N96V, Aradu.7023E, Aradu.X1I68, Aradu.QDJ36, Aradu.DQ8RC, Aradu.9P0WV, Aradu.M8PFR, Aradu.R42ZP, Aradu.JM51G, Aradu.U19BF, Aradu.45HYJ, Aradu.J9PKA,
Aradu.XBG2F, Aradu.6X9VQ, Aradu.2CH60, Aradu.RGC9H, Aradu.65SQY, Aradu.HK1JB, Aradu.P8C3D, Aradu.W9K1H, Aradu.V7ABI, Aradu.M0NEF, Aradu.5LD1V, Aradu.7W9BR, Aradu.0GN3Y, Aradu.39J5S, Aradu.0YT2V, Aradu.MBE19, Aradu.LYG27, Aradu.FAW25, Aradu.18HDW, Aradu.TH69N, Aradu.B018Q, Aradu.GY69Q, Aradu.U5BKD, Aradu.865GB, Aradu.R83ZM,
Aradu.T355I, Aradu.2597P, Aradu.WWR6N, Aradu.19RY6, Aradu.UND00, Aradu.XX57T, Aradu.9XD9U, Aradu.E0BPX, Aradu.D1FGN, Aradu.LUU3U, Aradu.D0Z4W, Aradu.C0UE9, Aradu.EZ5I1, Aradu.D1DFN, Aradu.2P39R, Aradu.W2VYJ, Aradu.8EA1J, Aradu.Z6UH4, Aradu.P1X4Y, Aradu.FE8A1, Aradu.A76GU, Aradu.M6J76, Aradu.EWP9T, Aradu.NXB9J, Aradu.BYN2Y,
Aradu.HIV2G, Aradu.BPZ0W, Aradu.EM3TI, Aradu.EG0P5, Aradu.5FH81, Aradu.AP6U8, Aradu.MZ9P5, Aradu.BYG32, Aradu.MJ4G9, Aradu.RS5KC, Aradu.F77NV, Aradu.ZE8WS, Aradu.D0JNL, Aradu.JQQ62, Aradu.FAG1P, Aradu.83XV9, Aradu.QYX6Q, Aradu.X0LSU, Aradu.UBN0Y, Aradu.Z35AI, Aradu.P0FWN, Aradu.3C1S7, Aradu.364R9, Aradu.J5980, Aradu.ZUE99,
Aradu.P6GLL, Aradu.XI086, Aradu.6U1SD, Aradu.V2Z0U, Aradu.B3P0K, Aradu.G88H9, Aradu.V6BR1, Aradu.S7Z97, Aradu.Z2J2V, Aradu.V9JW3, Aradu.E25JL, Aradu.5739Z, Aradu.G5IDI, Aradu.Q587S, Aradu.9N5I4, Aradu.MJL9H, Aradu.XS0NY, Aradu.W56IJ, Aradu.G8QGB, Aradu.738TM, Aradu.PDE02, Aradu.IH2EE, Aradu.R1SY6, Aradu.11Z0M, Aradu.S9QGV,
Aradu.GS201, Aradu.N728N, Aradu.NM4VV, Aradu.B62PP, Aradu.M94M1, Aradu.BP1MJ, Aradu.6A06K, Aradu.A3EVG, Aradu.LC3C1, Aradu.UH80N, Aradu.FN25A, Aradu.D8Z9X, Aradu.DZ4WW, Aradu.VY56E, Aradu.R4F90, Aradu.132A2, Aradu.N6M6P, Aradu.08H0Q, Aradu.6N08G, Aradu.GL7T6, Aradu.KB20D, Aradu.A1NA4, Aradu.UAT7R, Aradu.ZUF8Z, Aradu.J2W1Q,
Aradu.2DT95, Aradu.TA3SA, Aradu.KXS6S, Aradu.L130Z, Aradu.Y57HU, Aradu.MSX28, Aradu.2F4YI, Aradu.VAW7S, Aradu.B0RGQ, Aradu.NV91Q, Aradu.33SBY, Aradu.5LT5X, Aradu.W4QBX, Aradu.I76NQ, Aradu.R2B96, Aradu.M0D3D, Aradu.4GU5A, Aradu.356IA, Aradu.DS3H4, Aradu.04GA0, Aradu.N5GUP, Aradu.MQ2Y0, Aradu.2J11G, Aradu.A3PZK, Aradu.90KXK,
Aradu.2L1IQ, Aradu.41S2L, Aradu.VRV7I, Aradu.FBW4Q, Aradu.XP6C7, Aradu.IEW5N, Aradu.S337S, Aradu.I6VUB, Aradu.BNL5H, Aradu.N5EXG, Aradu.FSY41, Aradu.FH1T2, Aradu.T7IHW, Aradu.AEX62, Aradu.UU2AI, Aradu.0UT8M, Aradu.1E6JU, Aradu.1E0HC, Aradu.JN7FR, Aradu.JN637, Aradu.623R5, Aradu.BI4HI, Aradu.7NN03, Aradu.T1JCL, Aradu.VR721,
Aradu.SE870, Aradu.01KG4, Aradu.N9DXP, Aradu.B2QV1, Aradu.5SX98, Aradu.N1G41, Aradu.2VV41, Aradu.QD6T9, Aradu.B3L18, Aradu.24X36, Aradu.J9IA2, Aradu.WC1LT, Aradu.R9K0P, Aradu.L4IDY, Aradu.4S34G, Aradu.8P3R8, Aradu.461JS, Aradu.6A1L2, Aradu.B1S12, Aradu.9LC4U, Aradu.V9V3G, Aradu.AB9GK, Aradu.LG52R, Aradu.VIF7D, Aradu.TBW39,
Aradu.GM44I, Aradu.RBD4B, Aradu.T1DCS, Aradu.2Y48Q, Aradu.719RT, Aradu.5X1SL, Aradu.87AIU, Aradu.9J8BC, Aradu.VG8PL, Aradu.HJI4M, Aradu.X1RIB, Aradu.DW8RE, Aradu.L3DMT, Aradu.QEI5A, Aradu.V2N56, Aradu.EM87N, Aradu.XI0YT, Aradu.LW24D, Aradu.IF6C3, Aradu.00CUX, Aradu.K93AE, Aradu.R4LZL, Aradu.Q4764, Aradu.IN9RK, Aradu.ZGG7G,
Aradu.A9QYT, Aradu.UN7ZL, Aradu.5FN4Z, Aradu.7KL1P, Aradu.DW9XI, Aradu.AUM7B, Aradu.3T2U9, Aradu.NA64A, Aradu.T2T0P, Aradu.EGB6V, Aradu.185U9, Aradu.4T5J3, Aradu.CT0FI, Aradu.NKY3S, Aradu.X306H, Aradu.F5MYE, Aradu.TG4XD, Aradu.C2VRV, Aradu.ZB9R1, Aradu.K9WH5, Aradu.VBL0N, Aradu.ZK8BL, Aradu.6CQ83, Aradu.Y5GD6, Aradu.51XAU,
Aradu.W53JZ, Aradu.IA6YI, Aradu.D5LDP, Aradu.A5SUY, Aradu.8DQ0I, Aradu.6V6N8, Aradu.FG7MN, Aradu.NYJ6A, Aradu.0JJ3S, Aradu.94J1A, Aradu.IB5A8, Aradu.83L4J, Aradu.20DQZ, Aradu.EQF60, Aradu.VVC8A, Aradu.CLZ5M, Aradu.QG3BY, Aradu.I93LB, Aradu.D8BS6, Aradu.F0IY9, Aradu.99532, Aradu.X51ME, Aradu.U3RQV, Aradu.4ER1Z, Aradu.E8BLM,
Aradu.D99ZX, Aradu.M96PR, Aradu.5FC5D, Aradu.110AG, Aradu.G6WSD, Aradu.C114V, Aradu.422NY, Aradu.FE88X, Aradu.5R394, Aradu.KNP70, Aradu.V22C1, Aradu.PBY44, Aradu.W81PL, Aradu.Z0Z8T, Aradu.6VU9I, Aradu.QJ8TP, Aradu.QR1QP, Aradu.94Q3R, Aradu.WZL20, Aradu.AEM2M, Aradu.934TY, Aradu.749Z1, Aradu.EDY7X, Aradu.R7141, Aradu.E6T6V,
Aradu.UT704, Aradu.661PV, Aradu.08DL3, Aradu.G9V5D, Aradu.1T1YL, Aradu.3F1JQ, Aradu.IF1FB, Aradu.JB3UH, Aradu.QJF7N, Aradu.7F1K1, Aradu.U29TR, Aradu.D9A5M, Aradu.LQN4T, Aradu.8UE5C, Aradu.V2Z3J, Aradu.KC1QX, Aradu.M1ZGJ, Aradu.RWE30, Aradu.96ZKV, Aradu.3I1PV, Aradu.GRV6E, Aradu.BP57Z, Aradu.Z9GYW, Aradu.I47RX, Aradu.N34YY,
Aradu.D19ER, Aradu.HTL4X, Aradu.A9JYJ, Aradu.TL8ZR, Aradu.S68YF, Aradu.S342L, Aradu.Q3XX4, Aradu.U6TJX, Aradu.A24RB, Aradu.ZX0TH, Aradu.SF4JX, Aradu.3N4WU, Aradu.WHW2J, Aradu.EQG1T, Aradu.N48P2, Aradu.9R2ZP, Aradu.D8YGQ, Aradu.F3YUP, Aradu.CQ8LU, Aradu.GC2JI, Aradu.F30AF, Aradu.D90BF, Aradu.X6C11, Aradu.LMV8M, Aradu.X8Q0I,
Aradu.RLJ5U, Aradu.AX7JB, Aradu.YP3L5, Aradu.R5RDK, Aradu.L7SUI, Aradu.ASG4G, Aradu.BI5M4, Aradu.P6J32, Aradu.VC87A, Aradu.7HS4G, Aradu.YA876, Aradu.99G6F, Aradu.TF5Y1, Aradu.ZS4VI, Aradu.QR1UU, Aradu.A85Y5, Aradu.I6BV9, Aradu.LT7FD, Aradu.5DG68, Aradu.8ND9A, Aradu.R74S0, Aradu.N3KU2, Aradu.K1YST, Aradu.JDE7S, Aradu.09LHV,
Aradu.RP1BS, Aradu.ED9IS, Aradu.0LF45, Aradu.R4E1U, Aradu.33Q41, Aradu.0KB9L, Aradu.BY2UH, Aradu.05H4H, Aradu.V4TIA, Aradu.LC1QH, Aradu.335WD, Aradu.X6L5A, Aradu.21RZT, Aradu.F2QXB, Aradu.0H7N0, Aradu.V912X, Aradu.L839P, Aradu.J8GX0, Aradu.JNZ5A, Aradu.WA79I, Aradu.T5T0B, Aradu.PDQ9G, Aradu.X7QZC, Aradu.MQ4WG, Aradu.N9I5U,
Aradu.Z0PGW, Aradu.P6AFP, Aradu.J3SRZ, Aradu.UCP5H, Aradu.0X68Q, Aradu.65SUF, Aradu.JX2JS, Aradu.7H3TJ, Aradu.230WM, Aradu.T4LU4, Aradu.EG26U, Aradu.9IJ46, Aradu.IEU7A, Aradu.KUT09, Aradu.FE7ND, Aradu.0X4TI, Aradu.V1SVR, Aradu.5ZW8L, Aradu.T2FA9, Aradu.92CC5, Aradu.NC53W, Aradu.7JE3P, Aradu.3E55M, Aradu.66DLZ, Aradu.45LF4,
Aradu.G6W3S, Aradu.25YD7, Aradu.98KS9, Aradu.T1G5I, Aradu.K83YT, Aradu.R9LRR, Aradu.8KR0D, Aradu.C5V4B, Aradu.1V5IE, Aradu.642DN, Aradu.CT18S, Aradu.9K9BG, Aradu.N4NAQ, Aradu.TGY3R, Aradu.2BH21, Aradu.IW7Z9, Aradu.1JK5Z, Aradu.MM2LQ, Aradu.Z1EKH, Aradu.TBV51, Aradu.4G00W, Aradu.DM94F, Aradu.TUA0X, Aradu.J9PHE, Aradu.L7JC3,
Aradu.EB4A5, Aradu.8P6BN, Aradu.HN6JU, Aradu.5MK2H, Aradu.A2NGY, Aradu.N9M3B, Aradu.QWS13, Aradu.VS6K4, Aradu.M1HQE, Aradu.92DR8, Aradu.MYQ70, Aradu.1DI8R, Aradu.IV83Q, Aradu.8K0VW, Aradu.QU35D, Aradu.Q2WGT, Aradu.NR3M7, Aradu.WYE4I, Aradu.KY001, Aradu.ZV8AX, Aradu.BE964, Aradu.4GU9T, Aradu.Y2YYM, Aradu.BR0NQ, Aradu.Q37ME,
Aradu.M4V5T, Aradu.50HZC, Aradu.L3T6C, Aradu.I80VP, Aradu.G9J75, Aradu.XI9LU, Aradu.PQ5R3, Aradu.P7ZSV, Aradu.F7F3W, Aradu.NX0D1, Aradu.S5PR2, Aradu.U564S, Aradu.ZQK52, Aradu.KCS8E, Aradu.X513P, Aradu.I4WTG, Aradu.MZ8KS, Aradu.QL7M2, Aradu.82TAC, Aradu.986KM, Aradu.8D12J, Aradu.IK07D, Aradu.5FA8C, Aradu.UPS4N, Aradu.W3KLG,
Aradu.XTE0X, Aradu.1H7JT, Aradu.EX5YL, Aradu.10WEW, Aradu.WEZ9F, Aradu.CQ2B1, Aradu.W3YFQ, Aradu.ZW0KJ, Aradu.N49M2, Aradu.161U1, Aradu.M1DIQ, Aradu.E48FH, Aradu.95XU8, Aradu.712AL, Aradu.TFK2R, Aradu.6G9SX, Aradu.54E80, Aradu.98IN2, Aradu.YE9B4, Aradu.TA1GH, Aradu.WV5HP, Aradu.FGZ7G, Aradu.YT8VJ, Aradu.W7LFI, Aradu.Z0IHE,
Aradu.5YQ7H, Aradu.CM0TB, Aradu.TBW5M, Aradu.J1KX5, Aradu.UVD4E, Aradu.0D4Z0, Aradu.L7CSQ, Aradu.L5LVS, Aradu.S7CEF, Aradu.WDP0M, Aradu.G2AH5, Aradu.96IM0, Aradu.HE75Y, Aradu.MA69I, Aradu.9T6Y6, Aradu.V4LAJ, Aradu.ZXQ99, Aradu.R9PBM, Aradu.05MVI, Aradu.P5VH9, Aradu.W79GG, Aradu.LD4PA, Aradu.D4KZD, Aradu.ZMT4V, Aradu.M0J4F,
Aradu.TLE1X, Aradu.C07XB, Aradu.HFL5I, Aradu.TZ4CE, Aradu.VW5I8, Aradu.V5K3W, Aradu.M4EZH, Aradu.VUW7M, Aradu.HT46D, Aradu.XE5HD, Aradu.LX34A, Aradu.N6FMH, Aradu.249ZN, Aradu.55X1N, Aradu.WDM6Y, Aradu.ETD4B, Aradu.3F7AN, Aradu.F4AVZ, Aradu.9C7Q3, Aradu.A92BZ, Aradu.07VYH, Aradu.V9VCU, Aradu.H41AY, Aradu.IID48, Aradu.CM3KQ,
Aradu.3LU35, Aradu.VXF1K, Aradu.WTI0M, Aradu.K6MA4, Aradu.SH92J, Aradu.KG94L, Aradu.9P2SV, Aradu.GM6DV, Aradu.03JUT, Aradu.Y66P0, Aradu.1J03U, Aradu.KBD84, Aradu.H3S66, Aradu.0L0FQ, Aradu.UR4Y0, Aradu.NR3XC, Aradu.DLT0M, Aradu.523JD, Aradu.V5PAD, Aradu.TIH7T, Aradu.X624Z, Aradu.F2U58, Aradu.U7SFR, Aradu.M73HN, Aradu.VV18K,
Aradu.EL623, Aradu.I44PB, Aradu.B5E0M, Aradu.F3Z3V, Aradu.T0KE9, Aradu.4S94M, Aradu.3P75R, Aradu.NTU88, Aradu.W27BV, Aradu.8RX2Y, Aradu.X6KFI, Aradu.NTD67, Aradu.J7CRS, Aradu.17HPD, Aradu.BE6XZ, Aradu.DE4CN, Aradu.XZ2EW, Aradu.VRK1P, Aradu.VMJ3H, Aradu.06GIQ, Aradu.DW2WM, Aradu.V27ML, Aradu.B1PDV, Aradu.WZ6VA, Aradu.PUN7W,
Aradu.Y3ZNL, Aradu.W9JMR, Aradu.64IL2, Aradu.26AKA, Aradu.IF1JM, Aradu.HCL6X, Aradu.VHZ9R, Aradu.YYH92, Aradu.BQ75L, Aradu.18HYX, Aradu.JL5FQ, Aradu.URV45, Aradu.0LK1J, Aradu.2J85Y, Aradu.SC3I7, Aradu.H9JAG, Aradu.B3M1Z, Aradu.3365C, Aradu.2H1TE, Aradu.4T7IU, Aradu.W4CU5, Aradu.S0YMC, Aradu.C3R4X, Aradu.Z5A2W, Aradu.P8KI1,
Aradu.39J25, Aradu.Y8PPD, Aradu.KP12T, Aradu.39L57, Aradu.GF39G, Aradu.S3JVB, Aradu.96H72, Aradu.BG4KA, Aradu.YKL3P, Aradu.HH6D7, Aradu.M32JW, Aradu.21PV7, Aradu.A2J7X, Aradu.XLI6X, Aradu.EK7NB, Aradu.H88U3, Aradu.2M0JM, Aradu.993Q7, Aradu.SX168, Aradu.4TR4G, Aradu.FSG5R, Aradu.WFR7G, Aradu.4Q608, Aradu.035M0, Aradu.BS8N9,
Aradu.169AP, Aradu.G14KF, Aradu.X5JF5, Aradu.GSE8A, Aradu.NC7NS, Aradu.K0ZK9, Aradu.CDA12, Aradu.694KT, Aradu.Y92M0, Aradu.GP9E2, Aradu.ZNB3V, Aradu.MG3NV, Aradu.WY1S9, Aradu.JEU9Y, Aradu.35Z4P, Aradu.ZK18U, Aradu.81T2E, Aradu.58WGM, Aradu.A79KF, Aradu.A1EFP, Aradu.GC9C4, Aradu.GX25B, Aradu.G7CTI, Aradu.AB4BG, Aradu.FAY1C,
Aradu.NA9YP, Aradu.F7BLG, Aradu.VN2E2, Aradu.PHU2S, Aradu.8LE5E, Aradu.YWN27, Aradu.9U4B9, Aradu.WEK6M, Aradu.Y391G, Aradu.UBY9D, Aradu.NNU0Y, Aradu.0M1UL, Aradu.E51A5, Aradu.W6WUP, Aradu.130HL, Aradu.JEC4J, Aradu.A7LBJ, Aradu.3KF1I, Aradu.CV594, Aradu.DCD0V, Aradu.K79IH, Aradu.456DR, Aradu.09XRF, Aradu.TT5YU, Aradu.SKF23,
Aradu.CU0M3, Aradu.TPT08, Aradu.DLY9D, Aradu.630QE, Aradu.FJ0CY, Aradu.C014Z, Aradu.NQ5RB, Aradu.N8J5B, Aradu.HQ15A, Aradu.LFL4V, Aradu.UU2H2, Aradu.6M9JS, Aradu.3Y156, Aradu.0BL9G, Aradu.LHZ1K, Aradu.A3U7Y, Aradu.K86MJ, Aradu.4M6TJ, Aradu.J6GHV, Aradu.BJE69, Aradu.8B117, Aradu.MRA83, Aradu.U2CNG, Aradu.C9EXS, Aradu.6X22V,
Aradu.VS173, Aradu.1QY4W, Aradu.4UX7L, Aradu.1KA4U, Aradu.88GAJ, Aradu.GS7FA, Aradu.N1VYM, Aradu.1NQ0K, Aradu.GGF41, Aradu.A78BF, Aradu.S8QXC, Aradu.UQ0NW, Aradu.1LA8W, Aradu.Z3DCJ, Aradu.NHB6E, Aradu.4RA6L, Aradu.J1P2T, Aradu.Z8XXM, Aradu.8SJ0S, Aradu.0UW5N, Aradu.Q6GPN, Aradu.60R4Z, Aradu.E36SP, Aradu.RS2S8, Aradu.S7FXD,
Aradu.W4J1R, Aradu.LBM8H, Aradu.MU0PR, Aradu.07ABD, Aradu.KQE3Z, Aradu.4N852, Aradu.AKN5A, Aradu.IW1LW, Aradu.3B9XR, Aradu.E9L6H, Aradu.KH0NV, Aradu.8011U, Aradu.UMC2B, Aradu.Q8N4A, Aradu.H95GE, Aradu.QE2M1, Aradu.1SD0Q, Aradu.7E060, Aradu.LP6X3, Aradu.W4X53, Aradu.H9SS9, Aradu.XAB7K, Aradu.NL2WD, Aradu.ZY8Q0, Aradu.G7BKV,
Aradu.U6094, Aradu.3Z3WB, Aradu.S4Q0J, Aradu.IFX7L, Aradu.41QE6, Aradu.25DTU, Aradu.XVQ3D, Aradu.PDF66, Aradu.7L9NI, Aradu.NDT8A, Aradu.Y4KCH, Aradu.VV517, Aradu.3BG6B, Aradu.XIM1R, Aradu.Q9C2A, Aradu.S00QT, Aradu.FWK6L, Aradu.CH5W8, Aradu.R5UY0, Aradu.584LW, Aradu.SH88G, Aradu.N289G, Aradu.66CGA, Aradu.Y3EGS, Aradu.G3DPS,
Aradu.W4F7J, Aradu.SN2FC, Aradu.26FXG, Aradu.G0YXP, Aradu.Z9HPE, Aradu.JE7IW, Aradu.1676F, Aradu.DJ0H7, Aradu.M53TU, Aradu.Z2TGH, Aradu.KS17M, Aradu.M360I, Aradu.MJ134, Aradu.DD3VV, Aradu.69Z0K, Aradu.0EL8X, Aradu.49686, Aradu.R7CC6, Aradu.W9THW, Aradu.TNI2G, Aradu.2RF5C, Aradu.N8CMN, Aradu.DS35R, Aradu.2KP6G, Aradu.6JU5H,
Aradu.6MH8K, Aradu.381YR, Aradu.VX1FR, Aradu.TML8X, Aradu.P8DJL, Aradu.F7HI6, Aradu.HHI57, Aradu.679SZ, Aradu.JP9TT, Aradu.0S7BE, Aradu.6V7Q3, Aradu.HCK46, Aradu.J2KBL, Aradu.29HGX, Aradu.JQ9A3, Aradu.N4ZW2, Aradu.U677M, Aradu.CV8C4, Aradu.LA26X, Aradu.00ADX, Aradu.42RHP, Aradu.19Q0U, Aradu.M0M9X, Aradu.5EH0M, Aradu.DV49N,
Aradu.56HGP, Aradu.JD2JG, Aradu.779UX, Aradu.F6LRA, Aradu.S894K, Aradu.237HP, Aradu.49Y5V, Aradu.B12MT, Aradu.FGM13, Aradu.KA6UQ, Aradu.CS6JB, Aradu.4WX44, Aradu.N64IJ, Aradu.6S6SD, Aradu.0VE03, Aradu.58D6P, Aradu.SX4D3, Aradu.KV1U9, Aradu.7I8PK, Aradu.92LSD, Aradu.X36Q4, Aradu.WG98W, Aradu.43917, Aradu.VQ2JX, Aradu.7H3UM,
Aradu.G07EM, Aradu.92GTL, Aradu.N8EHT, Aradu.513WY, Aradu.F63I1, Aradu.JT2FZ, Aradu.03IBL, Aradu.6JI26, Aradu.XQ4DR, Aradu.GU21D, Aradu.445PW, Aradu.VF4GA, Aradu.1N65D, Aradu.DL0TN, Aradu.AP7WX, Aradu.Y1Q5E, Aradu.1D069, Aradu.CJ47Z, Aradu.RV0E2, Aradu.QIU8Z, Aradu.TS5IT, Aradu.GI30Y, Aradu.W0U1J, Aradu.FTI95, Aradu.Q5UVG,
Aradu.EEM8I, Aradu.BJ3DD, Aradu.W3AUF, Aradu.M0247, Aradu.X2VIV, Aradu.D699P, Aradu.2D05G, Aradu.P28V8, Aradu.RBU21, Aradu.6F4WT, Aradu.LL6JS, Aradu.K7I1H, Aradu.Q9KY5, Aradu.R77I5, Aradu.5T3LK, Aradu.17ZK2, Aradu.IV5M1, Aradu.X7M6H, Aradu.LUA73, Aradu.45B10, Aradu.TW3FF, Aradu.T0H4B, Aradu.2W1FL, Aradu.28EZY, Aradu.LD44M,
Aradu.53TU3, Aradu.SLQ6I, Aradu.RZ05D, Aradu.IZK56, Aradu.V16UC, Aradu.R8WW5, Aradu.4J5VA, Aradu.HP2WB, Aradu.QD1UR, Aradu.XLP63, Aradu.AU74Y, Aradu.3BA5T, Aradu.W79P6, Aradu.7975H, Aradu.1661Y, Aradu.M0KHJ, Aradu.RJA7P, Aradu.KE0W0, Aradu.0LF9F, Aradu.QD6DL, Aradu.H88DQ, Aradu.73XT1, Aradu.GWM5E, Aradu.RV5FT, Aradu.P97BC,
Aradu.BXV4L, Aradu.G9RLQ, Aradu.UR751, Aradu.TSY93, Aradu.1J4FF, Aradu.G69GK, Aradu.R0QSC, Aradu.DK9H9, Aradu.GJY1F, Aradu.I7XNM, Aradu.KDH0U, Aradu.CN79E, Aradu.V1AME, Aradu.PGT6R, Aradu.Q8BYL, Aradu.JYH7E, Aradu.B21Z9, Aradu.K5WF1, Aradu.S4EX3, Aradu.926CB, Aradu.MP9TZ, Aradu.9HQ0E, Aradu.8D21Y, Aradu.WK5VL, Aradu.T6XVB,
Aradu.UKY8R, Aradu.71U5F, Aradu.G455P, Aradu.L1FUQ, Aradu.L46ZT, Aradu.5K5I7, Aradu.U7LAH, Aradu.K09ZP, Aradu.T2ULP, Aradu.V824B, Aradu.55ZUX, Aradu.8NK41, Aradu.C4CKS, Aradu.CX99Z, Aradu.T5QCT, Aradu.1AJ1T, Aradu.H9ZSN, Aradu.ZRQ5L, Aradu.YY49G, Aradu.L9AJZ, Aradu.T97G7, Aradu.94HB3, Aradu.C878I, Aradu.GJG4Z, Aradu.4E5EC,
Aradu.6S1F7, Aradu.B1FHU, Aradu.5CR2H, Aradu.426MY, Aradu.KP8IM, Aradu.87FRJ, Aradu.VTB36, Aradu.8I52F, Aradu.ZGR3J, Aradu.1JL34, Aradu.ZYA01, Aradu.U3BMP, Aradu.I2SDM, Aradu.PCC2Z, Aradu.03MDB, Aradu.B6WSD, Aradu.3ML8H, Aradu.93BUT, Aradu.T55NY, Aradu.RAD5N, Aradu.A8886, Aradu.M5PNA, Aradu.N8FJN, Aradu.BHV10, Aradu.2NG9A,
Aradu.2V3B1, Aradu.0WJ0J, Aradu.B87IU, Aradu.47EF4, Aradu.HX6U0, Aradu.TA18F, Aradu.DI7FZ, Aradu.KS9RJ, Aradu.SR13Z, Aradu.NAA6Z, Aradu.G7YEW, Aradu.80C88, Aradu.3IM1W, Aradu.A5KPD, Aradu.S0327, Aradu.59NQ7, Aradu.2Q6VD, Aradu.D5AMP, Aradu.1EH3D, Aradu.9P822, Aradu.9T3X8, Aradu.W4IDN, Aradu.Q55UA, Aradu.YVL4Q, Aradu.RN6JQ,
Aradu.Y42YC, Aradu.AM533, Aradu.1G05H, Aradu.YJC68, Aradu.IHP1V, Aradu.EGS0W, Aradu.FJF3V, Aradu.J3GJ6, Aradu.E95DW, Aradu.N9ISK, Aradu.7B9PZ, Aradu.82Z5F, Aradu.0IN8I, Aradu.5ZU1X, Aradu.8YG3I, Aradu.BNY19, Aradu.U2DTG, Aradu.D1GBR, Aradu.K19EN, Aradu.SVV7Y, Aradu.1ST4W, Aradu.HNV5C, Aradu.EX52R, Aradu.N0QW2, Aradu.XE68Z,
Aradu.U6RYQ, Aradu.UG2D3, Aradu.L0GI8, Aradu.LVX09, Aradu.1WK0W, Aradu.251QA, Aradu.Q2NKZ, Aradu.9B0JF, Aradu.3P6PY, Aradu.78PP9, Aradu.X0GGZ, Aradu.33TM5, Aradu.3K6E1, Aradu.XJ1WR, Aradu.DM6NG, Aradu.UF6GR, Aradu.AW90W, Aradu.03WW6, Aradu.N624Z, Aradu.64B3S, Aradu.15REA, Aradu.RSI8W, Aradu.IA52W, Aradu.N49RI, Aradu.X2F3E,
Aradu.Q4ZK7, Aradu.9AJ25, Aradu.DA7MW, Aradu.0JJ1L, Aradu.NI4MF, Aradu.LG7MA, Aradu.WZD8V, Aradu.E6WIZ, Aradu.HQ4AU, Aradu.QD8D8, Aradu.Z6XWA, Aradu.V1JJM, Aradu.697QD, Aradu.U7ZTD, Aradu.3HW1V, Aradu.AZ0SX, Aradu.HK5M6, Aradu.TF9ZM, Aradu.LPM18, Aradu.EB9VL, Aradu.71DP5, Aradu.42MBK, Aradu.TDU0W, Aradu.28ZLL, Aradu.F36DY,
Aradu.EPS0C, Aradu.E8W7M, Aradu.C7X7Y, Aradu.119MD, Aradu.77IXI, Aradu.TM9FX, Aradu.DW77L, Aradu.39HX2, Aradu.5M43J, Aradu.LHY14, Aradu.XZ249, Aradu.LR8VD, Aradu.N6BH1, Aradu.INW8Z, Aradu.9J6QD, Aradu.BN8ZR, Aradu.QVJ1Y, Aradu.VD0LU, Aradu.1WN61, Aradu.6UI1J, Aradu.7X6X0, Aradu.A16L8, Aradu.DBX63, Aradu.D1BPL, Aradu.IPN47,
Aradu.X2Y57, Aradu.DKN9G, Aradu.D9M4W, Aradu.M8CZU, Aradu.L4TCW, Aradu.C66R5, Aradu.JA4I5, Aradu.CX1VB, Aradu.6A0WH, Aradu.86EM7, Aradu.J8H2F, Aradu.AT2YE, Aradu.MCI5M, Aradu.UC9WV, Aradu.31UFB, Aradu.0ZI26, Aradu.WXZ0F, Aradu.NT7KN, Aradu.I0IKB, Aradu.MVM33, Aradu.2879T, Aradu.39ZGZ, Aradu.VH05G, Aradu.MKG78, Aradu.3M2V6,
Aradu.ZP6JU, Aradu.KNJ6Q, Aradu.1FR6L, Aradu.MY53P, Aradu.8007J, Aradu.Z2H09, Aradu.51DJS, Aradu.39V24, Aradu.LIH6D, Aradu.Y8KYC, Aradu.B6YHQ, Aradu.PFQ1E, Aradu.5347Z, Aradu.E0QB1, Aradu.VNY1Z, Aradu.FSX7T, Aradu.RKT3L, Aradu.W1U6E, Aradu.0S9KB, Aradu.C5AKB, Aradu.2T5ER, Aradu.NIH31, Aradu.K4TW5, Aradu.172F0, Aradu.A7MEG,
Aradu.L2QX4, Aradu.IFZ2Q, Aradu.D871C, Aradu.ZD4RH, Aradu.01KLL, Aradu.YVQ0T, Aradu.XY90R, Aradu.ICB9A, Aradu.VVS0F, Aradu.L6BHU, Aradu.2Z2ZU, Aradu.85LHG, Aradu.X8T9T, Aradu.MF0NZ, Aradu.VV0H9, Aradu.42UNZ, Aradu.PFR3P, Aradu.YT4C2, Aradu.IS5KZ, Aradu.P7V2Q, Aradu.Z9KZG, Aradu.QIZ9S, Aradu.FV17L, Aradu.VZQ0N, Aradu.SSI7D,
Aradu.D1PNR, Aradu.W4N8R, Aradu.R9UNN, Aradu.R8B39, Aradu.16UB8, Aradu.CB17K, Aradu.QK9MI, Aradu.LHA2K, Aradu.HF3LG, Aradu.M7GCE, Aradu.EK140, Aradu.T62YC, Aradu.IL33Y, Aradu.JBI6K, Aradu.DJ63N, Aradu.FS8FK, Aradu.7N7GR, Aradu.F492I, Aradu.B1BA2, Aradu.W8PQD, Aradu.3ZA95, Aradu.CE4TZ, Aradu.H9ZML, Aradu.L7A06, Aradu.CAI0E,
Aradu.5N8JV, Aradu.GY426, Aradu.3CJ36, Aradu.XJS0D, Aradu.94NUQ, Aradu.90LGN, Aradu.JX8TL, Aradu.7B6DS, Aradu.TY7A4, Aradu.3NZ1R, Aradu.KS3VF, Aradu.FG89G, Aradu.U35FJ, Aradu.Q1VUR, Aradu.3Z0BP, Aradu.955QF, Aradu.BD7BL, Aradu.454TG, Aradu.MA4F6, Aradu.AT4F1, Aradu.TG19J, Aradu.HH1DZ, Aradu.AQJ6I, Aradu.L89IT, Aradu.WQ585,
Aradu.L2S9S, Aradu.Z73PP, Aradu.R888C, Aradu.276FV, Aradu.L5IGM, Aradu.HDF7L, Aradu.W5JRX, Aradu.N1MVU, Aradu.KU05P, Aradu.R8UZU, Aradu.HYY79, Aradu.8LN7M, Aradu.41QII, Aradu.V6ZE0, Aradu.WH0UE, Aradu.3UN20, Aradu.XQX0I, Aradu.SZ97W, Aradu.SCT5J, Aradu.0W21T, Aradu.CRB2F, Aradu.JBI7R, Aradu.DU5UN, Aradu.20FA1, Aradu.54RPC
